Organism: Marchantia polymorpha
Source: MapMan bin assignment (PLAZA 5.0)

Genes assigned to this bin (1):
- Mapoly0005s0216

MapMan bin: Protein homeostasis > ubiquitin-proteasome system > ubiquitin-fold protein deconjugation > RUB deconjugation > COP9 signalosome complex > component CSN3
Identifier: 19.2.3.3.1.3
Parent bin: Protein homeostasis > ubiquitin-proteasome system > ubiquitin-fold protein deconjugation > RUB deconjugation > COP9 signalosome complex
